Organism: Musa acuminata
Source: MapMan bin assignment (PLAZA 5.0)

Genes assigned to this bin (1):
- Ma06_g01330

MapMan bin: Nucleotide metabolism > deoxynucleotides > catabolism > dCMP deaminase
Identifier: 6.3.3.1
Parent bin: Nucleotide metabolism > deoxynucleotides > catabolism
